Valine, leucine and isoleucine biosynthesis in unclassified Blautia (metagenomic species pangenome msp_1718)
Subsystem of Gut microbiome atlas model msp_1718, a genome-scale metabolic model of unclassified Blautia (metagenomic species pangenome msp_1718). It holds 12 reactions.
The model file names no subsystems; reactions are grouped by the subsystem or pathway that their identifiers have in BiGG, VMH, KEGG or MetaCyc, so a group may be only a fragment of its pathway.

- NADH + CO2 + 2-Oxobutyrate <-> NAD + D-erythro-3-Methylmalate in the cytosol. rxn00735 (EC 1.1.1.85), no gene assigned.
- H2O + Citraconate <-> D-erythro-3-Methylmalate in the cytosol. rxn02751, no gene assigned.
- Pyruvate + L-Valine <-> L-Alanine + 3-Methyl-2-oxobutanoate in the cytosol. L-Valine:pyruvate aminotransferase (EC 2.6.1.66), no gene assigned.
- H2O + Acetyl-CoA + 3-Methyl-2-oxobutanoate -> CoA + H+ + 2-Isopropylmalate in the cytosol. 3-Carboxy-3-hydroxy-4-methylpentanoate 3-methyl-2-oxobutanoate-lyase (EC 2.3.3.13, 4.1.3.12), no gene assigned.
- 2-Isopropylmalate <-> H2O + 2-Isopropylmaleate in the cytosol. 2-Isopropylmalate hydro-lyase (EC 4.2.1.33), no gene assigned.
- 3-Isopropylmalate <-> H2O + 2-Isopropylmaleate in the cytosol. 3-Isopropylmalate hydro-lyase (EC 4.2.1.33), no gene assigned.
- D-Citramalate <-> H2O + Citraconate in the cytosol. (R)-2-Methylmalate hydro-lyase (EC 4.2.1.35), no gene assigned.
- NAD + 3-Isopropylmalate <-> NADH + H+ + 2-isopropyl-3-oxosuccinate in the cytosol. 3-Isopropylmalate:NAD+ oxidoreductase (EC 1.1.1.85), no gene assigned.
- NADPH + H+ + 2-Oxo-3-hydroxyisovalerate -> NADP + 2,3-Dihydroxy-isovalerate in the cytosol. (R)-2,3-Dihydroxy-3-methylbutanoate:NADP+ oxidoreductase (EC 1.1.1.86), no gene assigned.
- Pyruvate + H+ + 2-Oxobutyrate -> CO2 + 2-Aceto-2-hydroxybutanoate in the cytosol. 2-aceto-2-hydroxybutanoate synthase (EC 4.1.3.18), no gene assigned.
- 2-Aceto-2-hydroxybutanoate <-> (R)-3-Hydroxy-3-methyl-2-oxopentanoate in the cytosol. (S)-2-Aceto-2-hydroxybutanoate:NADP+ oxidoreductase (isomerizing) (EC 1.1.1.86, 5.4.99.3), no gene assigned.
- NADPH + H+ + (R)-3-Hydroxy-3-methyl-2-oxopentanoate -> NADP + 2,3-Dihydroxy-3-methylvalerate in the cytosol. (R)-2,3-Dihydroxy-3-methylpentanoate:NADP+ oxidoreductase (EC 1.1.1.86), no gene assigned.